Organism: Bacillus fungorum. Proteins placed by automatic annotation (unreviewed entries).

Sub-pathway: heme A from heme O
Step 1 of 1: heme a synthase (EC 1.17.99.9). Genes: ctaA (CO726_02420, A0A2G6QK18)
  Fe(II)-heme o + 2 A + H2O = Fe(II)-heme a + 2 AH2 [RHEA:63388]

Pathway: heme A biosynthesis (porphyrin-containing compound metabolism) in Bacillus fungorum.
